A KEGG organism pathway
Organism: Salinicoccus bachuensis (Prokaryotes > Bacteria > Bacilli > Salinicoccus)
Projected from a reference pathway through KEGG orthologs, so not all of it need apply to this organism.
Only part of this genome's gene assignments is listed here.

## Interactions and regulation (reference wiring, genes placed by orthology)
- Orthophosphate is linked to the complex of pstA + pstC (relation type not given).
- Orthophosphoric monoester is linked to the complex of phnC + RQP18_03885 [phnE]/RQP18_03890 [phnE] (relation type not given).
- Molybdate is linked to modA (relation type not given).
- L-Cystine is linked to RQP18_11730 [tcyN] (relation type not given).
- Betaine/Choline/L-Proline is linked to the complex of RQP18_00245 [proW] + RQP18_00250 [proX] (relation type not given).
- D-Methionine is linked to the complex of RQP18_00470 [metI] + RQP18_05730 [metQ] (relation type not given).
- Zinc cation/Manganese/Fe2+ is linked to RQP18_01285 [troC] (relation type not given).

## Genes
- RQP18_00245: proline/glycine betaine ABC transporter permease [K02001]
- RQP18_00250: glycine betaine ABC transporter substrate-binding protein [K02002]
- modA (RQP18_13205): molybdate transport system substrate-binding protein [K02020]
- pstC (RQP18_06530): phosphate transport system permease protein [K02037]
- pstA (RQP18_06535): phosphate transport system permease protein [K02038]
- phnC (RQP18_03880): phosphonate transport system ATP-binding protein [K02041; EC 7.3.2.2]
- RQP18_03885: PhnE/PtxC family ABC transporter permease [K02042]
- RQP18_03890: PhnE/PtxC family ABC transporter permease [K02042]
- RQP18_00470: methionine ABC transporter permease [K02072]
- RQP18_05730: MetQ/NlpA family ABC transporter substrate-binding protein [K02073]
- RQP18_01285: metal ABC transporter permease [K11708]
- RQP18_11730: amino acid ABC transporter ATP-binding protein [K16960; EC 7.4.2.1]

Name of this pathway: ABC transporters - Salinicoccus bachuensis
KEGG pathway sbah02010
Class: Environmental Information Processing > Membrane transport

The ATP-binding cassette (ABC) transporters form one of the largest known protein families, and are widespread in bacteria, archaea, and eukaryotes. They couple ATP hydrolysis to active transport of a wide variety of substrates such as ions, sugars, lipids, sterols, peptides, proteins, and drugs. The structure of a prokaryotic ABC transporter usually consists of three components; typically two integral membrane proteins each having six transmembrane segments, two peripheral proteins that bind and hydrolyze ATP, and a periplasmic (or lipoprotein) substrate-binding protein. Many of the genes for the three components form operons as in fact observed in many bacterial and archaeal genomes. On the other hand, in a typical eukaryotic ABC transporter, the membrane spanning protein and the ATP-binding protein are fused, forming a multi-domain protein with the membrane-spanning domain (MSD) and the nucleotide-binding domain (NBD).
